Mycolic acid biosynthesis - Chlamydia poikilotherma
KEGG pathway chla00074
Organism: Chlamydia poikilotherma (Prokaryotes > Bacteria > Chlamydiota > Chlamydia)
Genes are placed on KEGG's reference pathway by orthology. The organism may not use every step.
Class: Metabolism > Lipid metabolism

Reactions
- Malonyl-CoA + Acyl-carrier protein => Malonyl-[acyl-carrier protein]. Malonyl-CoA + Acyl-carrier protein <=> CoA + Malonyl-[acyl-carrier protein] (R01626, EC 2.3.1.39). Catalysed by [acyl-carrier-protein] S-malonyltransferase: fabD (C834K_0510).
- Apo-[acyl-carrier protein] => Acyl-carrier protein. CoA + Apo-[acyl-carrier protein] <=> Adenosine 3',5'-bisphosphate + Acyl-carrier protein (R01625, EC 2.7.8.7). Catalysed by holo-[acyl-carrier protein] synthase: acpS (C834K_0494).

Other genes on the map
- acpP (C834K_0512): Acyl carrier protein,acyl carrier protein,Acyl carrier protein,acyl carrier protein,Phosphopantetheine attachment site [K02078]
